Organism: Mesorhizobium muleiense. Proteins placed by automatic annotation (unreviewed entries).

Sub-pathway: L-valine from pyruvate
Step 1 of 4: acetolactate synthase (EC 2.2.1.6). Genes: SAMN05428953_107115 (A0A1G8UVK2), SAMN05428953_107114 (A0A1G8UXZ1)
  2 pyruvate + H(+) = (2S)-2-acetolactate + CO2 [RHEA:25249]
Step 2 of 4: ketol-acid reductoisomerase (NADP(+)) (EC 1.1.1.86); ketol-acid reductoisomerase [NAD(P)(+)] (EC 1.1.1.383). Genes: ilvC (SAMN05428953_107133, A0A1G8UXI2)
  (2R)-2,3-dihydroxy-3-methylbutanoate + NADP(+) = (2S)-2-acetolactate + NADPH + H(+) [RHEA:22068]
  (2R,3R)-2,3-dihydroxy-3-methylpentanoate + NADP(+) = (S)-2-ethyl-2-hydroxy-3-oxobutanoate + NADPH + H(+) [RHEA:13493]
Step 3 of 4: dihydroxy-acid dehydratase (EC 4.2.1.9). Genes: ilvD (SAMN05428953_104279, A0A1G8R7Q3)
  (2R)-2,3-dihydroxy-3-methylbutanoate = 3-methyl-2-oxobutanoate + H2O [RHEA:24809]
  (2R,3R)-2,3-dihydroxy-3-methylpentanoate = (S)-3-methyl-2-oxopentanoate + H2O [RHEA:27694]
Step 3 of 4: dihydroxy-acid dehydratase (EC 4.2.1.9). Genes: ilvD (SAMN05428953_1154, A0A1G9BKX7)
  (2R,3R)-2,3-dihydroxy-3-methylpentanoate = (S)-3-methyl-2-oxopentanoate + H2O [RHEA:27694]
  (2R)-2,3-dihydroxy-3-methylbutanoate = 3-methyl-2-oxobutanoate + H2O [RHEA:24809]
Step 4 of 4: branched-chain-amino-acid transaminase (EC 2.6.1.42). Genes: SAMN05428953_101459 (A0A1G8IR74)
  L-isoleucine + 2-oxoglutarate = (S)-3-methyl-2-oxopentanoate + L-glutamate [RHEA:24801]
  L-valine + 2-oxoglutarate = 3-methyl-2-oxobutanoate + L-glutamate [RHEA:24813]
  L-leucine + 2-oxoglutarate = 4-methyl-2-oxopentanoate + L-glutamate [RHEA:18321]
Step 4 of 4: branched-chain-amino-acid transaminase (EC 2.6.1.42). Genes: ilvE (SAMN05428953_12038, A0A1G9EJ11)
  L-valine + 2-oxoglutarate = 3-methyl-2-oxobutanoate + L-glutamate [RHEA:24813]
  L-leucine + 2-oxoglutarate = 4-methyl-2-oxopentanoate + L-glutamate [RHEA:18321]
  L-isoleucine + 2-oxoglutarate = (S)-3-methyl-2-oxopentanoate + L-glutamate [RHEA:24801]

Pathway: L-valine biosynthesis (amino-acid biosynthesis) in Mesorhizobium muleiense.
